Organism: Rohdeia mirabilis. Proteins placed by automatic annotation (unreviewed entries).

Member: phosphatidylglycerol--prolipoprotein diacylglyceryl transferase (EC 2.5.1.145). Genes: lgt_1 (Pla163_12310, A0A518CY54)
  L-cysteinyl-[prolipoprotein] + a 1,2-diacyl-sn-glycero-3-phospho-(1'-sn-glycerol) = an S-1,2-diacyl-sn-glyceryl-L-cysteinyl-[prolipoprotein] + sn-glycerol 1-phosphate + H(+) [RHEA:56712]

Pathway: lipoprotein biosynthesis (diacylglyceryl transfer) (protein modification) in Rohdeia mirabilis.
